A KEGG organism pathway
Organism: Ligilactobacillus salivarius CECT 5713 (Prokaryotes > Bacteria > Bacilli > Ligilactobacillus)
Derived from the reference map by orthology, which does not show that the pathway is active here.

Reactions:
* 2-Succinylbenzoate => 2-Succinylbenzoyl-CoA. ATP + 2-Succinylbenzoate + CoA <=> AMP + Diphosphate + 2-Succinylbenzoyl-CoA (R04030, EC 6.2.1.26). Catalysed by o-succinylbenzoate---CoA ligase: menE (HN6_00151).
* 2-Succinylbenzoyl-CoA <=> 1,4-Dihydroxy-2-naphthoyl-CoA. 2-Succinylbenzoyl-CoA <=> 1,4-Dihydroxy-2-naphthoyl-CoA + H2O (R07263, EC 4.1.3.36). Catalysed by naphthoate synthase: menB (HN6_00149).
* 1,4-Dihydroxy-2-naphthoate + all-trans-Polyprenyl diphosphate => Demethylmenaquinol. all-trans-Polyprenyl diphosphate + 1,4-Dihydroxy-2-naphthoate <=> Demethylmenaquinol + Diphosphate + CO2 (R10757, EC 2.5.1.74). Catalysed by 1,4-dihydroxy-2-naphthoate polyprenyltransferase: menA (HN6_00848).
* Phylloquinone => Phylloquinol. Phylloquinone + NADH + H+ <=> Phylloquinol + NAD+ (R03816, EC 1.6.5.2). Catalysed by NAD(P)H dehydrogenase (quinone): HN6_00799.
* Menaquinone => Menaquinol. Menaquinone + H+ + NADH <=> Menaquinol + NAD+ (R02964, EC 1.6.5.2). Catalysed by NAD(P)H dehydrogenase (quinone): HN6_00799.

Compounds on the reference map, across all species:
L-Tyrosine; 4-Hydroxybenzoate; p-Coumaroyl-CoA; Chorismate; Geranyl diphosphate; Geranylgeranyl diphosphate; Ubiquinol; Ubiquinone; trans-Cinnamate; Homogentisate; 4-Coumarate; Menaquinone; Isochorismate; 3-(4-Hydroxyphenyl)pyruvate; Phylloquinone; alpha-Tocopherol; gamma-Tocopherol; 2-Succinylbenzoate; 4-Hydroxybenzoyl-CoA; 2-Succinylbenzoyl-CoA; Phylloquinol; 1,4-Dihydroxy-2-naphthoate; (R)-3-(4-Hydroxyphenyl)lactate; 4-(beta-D-Glucosyloxy)benzoate; all-trans-Nonaprenyl diphosphate; Phytyl diphosphate; 2-Polyprenylphenol; (1R,6R)-6-Hydroxy-2-succinylcyclohexa-2,4-diene-1-carboxylate; Menaquinol; all-trans-Polyprenyl diphosphate; 4-Hydroxy-3-polyprenylbenzoate; Vitamin K1 epoxide; Spirodilactone; Geranylhydroquinone; 2-Phytyl-1,4-naphthoquinone; delta-Tocopherol; beta-Tocopherol; alpha-Tocotrienol; beta-Tocotrienol; gamma-Tocotrienol; delta-Tocotrienol; 1,4-Dihydroxy-2-naphthoyl-CoA; 2-Methyl-6-phytylquinol; 2,3-Dimethyl-5-phytylquinol; 2-Succinyl-5-enolpyruvyl-6-hydroxy-3-cyclohexene-1-carboxylate; Plastoquinol-9; Futalosine; Dehypoxanthine futalosine; Cyclic dehypoxanthine futalosine; 1,4-Dihydroxy-6-naphthoate; Shikonin; 2-Polyprenyl-6-hydroxyphenol; 2-Polyprenyl-6-methoxyphenol; 3,4-Dihydroxy-5-polyprenylbenzoate; 3-Methoxy-4-hydroxy-5-polyprenylbenzoate; 2-Polyprenyl-3-methyl-6-methoxy-1,4-benzoquinone; 2-Polyprenyl-3-methyl-5-hydroxy-6-methoxy-1,4-benzoquinone; 2-Methyl-6-solanyl-1,4-benzoquinol; Geranyl-hydroxybenzoate; 3''-Hydroxy-geranylhydroquinone; Deoxyshikonin; Dihydroechinofuran; Dihydroshikonofuran; Demethylmenaquinol; 2-Methoxy-6-all-trans-polyprenyl-1,4-benzoquinol; 5-Methoxy-2-methyl-3-(all-trans-polyprenyl)benzene-1,4-diol; 2,3-Epoxymenaquinone; 6-Geranylgeranyl-2-methylbenzene-1,4-diol; 6-Geranylgeranyl-2,3-dimethylbenzene-1,4-diol; 3-[(1-Carboxyvinyl)oxy]benzoate; 6-Amino-6-deoxyfutalosine; Demethylphylloquinol; 3-Demethylubiquinol; 2-Carboxy-1,4-naphthoquinone

Name of this pathway: Ubiquinone and other terpenoid-quinone biosynthesis - Ligilactobacillus salivarius CECT 5713
KEGG pathway lsi00130
Class: Metabolism > Metabolism of cofactors and vitamins

Ubiquinone (UQ), also called coenzyme Q, and plastoquinone (PQ) are electron carriers in oxidative phosphorylation and photosynthesis, respectively. The quinoid nucleus of ubiquinone is derived from the shikimate pathway; 4-hydroxybenzoate is directly formed from chorismate in bacteria, while it can be formed from either chorismate or tyrosine in yeast. The following biosynthesis of terpenoid moiety involves reactions of prenylation, decarboxylation, and three hydroxylations alternating with three methylations. The order of these reactions are somewhat different between bacteria and yeast. Phylloquinone (vitamin K1), menaquinone (vitamin K2), and tocopherol (vitamin E) are fat-soluble vitamins. Phylloquinone is a compound present in all photosynthetic plants serving as a cofactor for photosystem I-mediated electron transport. Menaquinone is an obligatory component of the electron-transfer pathway in bacteria.

Related pathways:
* Oxidative phosphorylation; Terpenoid backbone biosynthesis
